Protein ubiquitination in Thyridium curvatum

Class: Protein modification. Proteins placed by automatic annotation (unreviewed entries).

Other members. Genes: E0L32_008184 (A0A507AK53), E0L32_008671 (A0A507AL84), E0L32_001060 (A0A507AMY2), E0L32_010667 (A0A507AS06), E0L32_010118 (A0A507AU39), E0L32_008490 (A0A507AVU7), E0L32_004873 (A0A507B5F0), E0L32_000171 (A0A507B7R2), E0L32_004973 (A0A507B8C9), E0L32_004244 (A0A507B8S3), E0L32_012349 (A0A507BBW3), E0L32_003378 (A0A507BC53), E0L32_005486 (A0A507BCH2), E0L32_004576 (A0A507BD17), E0L32_003218 (A0A507BK87), E0L32_012123 (A0A507BLJ6)
